Transport, Outer Membrane Porin in Streptococcus urinalis 2285 97
Subsystem of EMBL GEMs Streptococcus urinalis 2285 97, a genome-scale metabolic model of Streptococcus urinalis 2285 97. It holds 18 reactions and 1 gene.
The model file names no subsystems; reactions are grouped by the subsystem or pathway that their identifiers have in BiGG, VMH, KEGG or MetaCyc, so a group may be only a fragment of its pathway.

1. LalaDgluMdapDala (pentapeptide) transport via diffusion (extracellular to periplasm)
   L-alanine-D-glutamate-meso-2,6-diaminoheptanedioate-D-alanine [extracellular space] <=> L-alanine-D-glutamate-meso-2,6-diaminoheptanedioate-D-alanine [periplasm]

2. Adenine transport via diffusion (extracellular to periplasm)
   Adenine [extracellular space] <=> Adenine [periplasm]

3. L-ascorbate transport via diffusion (extracellular to periplasm)
   L-Ascorbate [extracellular space] <=> L-Ascorbate [periplasm]

4. Chloride (Cl-1) transport via diffusion (extracellular to periplasm)
   Chloride [extracellular space] <=> Chloride [periplasm]

5. Cobalt (Co+2) transport via diffusion (extracellular to periplasm)
   Co2+ [extracellular space] <=> Co2+ [periplasm]

6. L-carnitine transport via diffusion (extracellular to periplasm)
   L-Carnitine [extracellular space] <=> L-Carnitine [periplasm]

7. Copper (Cu+2) transport via diffusion (extracellular to periplasm)
   Cu2+ [extracellular space] <=> Cu2+ [periplasm]

8. D-arabinose transport via diffusion (extracellular to periplasm)
   D Arabinose [extracellular space] <=> D Arabinose [periplasm]
   Genes: WP_006738631.1

9. Ferrioxamine G transport via diffusion extracellular to periplasm
   Ferrioxamine-G [extracellular space] <=> Ferrioxamine-G [periplasm]

10. Glycero-3-phosphoethanolamine transport via diffusion (extracellular to periplasm)
   Sn-Glycero-3-phosphoethanolamine [extracellular space] <=> Sn-Glycero-3-phosphoethanolamine [periplasm]

11. H2O transport via diffusion (extracellular to periplasm)
   H2O [extracellular space] <=> H2O [periplasm]
   Genes: none (spontaneous)

12. L-lysine transport via diffusion (extracellular to periplasm)
   L-Lysine [extracellular space] <=> L-Lysine [periplasm]

13. Melibiose transport via diffusion (extracellular to periplasm)
   Melibiose [extracellular space] <=> Melibiose [periplasm]

14. Ammonia transport via diffusion (extracellular to periplasm)
   Ammonium [extracellular space] <=> Ammonium [periplasm]
   Genes: none (spontaneous)

15. Nitrite transport via diffusion (extracellular to periplasm)
   Nitrite [extracellular space] <=> Nitrite [periplasm]

16. Putrescine transport via diffusion (extracellular to periplasm)
   Putrescine [extracellular space] <=> Putrescine [periplasm]

17. Ribose transport via diffusion (extracellular to periplasm)
   D-Ribose [extracellular space] <=> D-Ribose [periplasm]

18. L-serine transport via diffusion (extracellular to periplasm)
   L-Serine [extracellular space] <=> L-Serine [periplasm]